Regulon: HL.SW.v1.0.G026417 targets
Species: Humulus lupulus
Database: PlantRegMap
Method: promoter scan with the factor's binding motif, no further support

Genes with the motif in their promoter (717):
HL.SW.v1.0.G020873, HL.SW.v1.0.G012451, HL.SW.v1.0.G041462, HL.SW.v1.0.G026494, HL.SW.v1.0.G046058, HL.SW.v1.0.G044771, HL.SW.v1.0.G003472, HL.SW.v1.0.G009589, HL.SW.v1.0.G022827, HL.SW.v1.0.G023567, HL.SW.v1.0.G023808, HL.SW.v1.0.G045726, HL.SW.v1.0.G009553, HL.SW.v1.0.G012796, HL.SW.v1.0.G028799, HL.SW.v1.0.G016383, HL.SW.v1.0.G044520, HL.SW.v1.0.G045857, HL.SW.v1.0.G024750, HL.SW.v1.0.G041424, HL.SW.v1.0.G035577, HL.SW.v1.0.G023113, HL.SW.v1.0.G007919, HL.SW.v1.0.G044419, HL.SW.v1.0.G039778,
HL.SW.v1.0.G009328, HL.SW.v1.0.G013097, HL.SW.v1.0.G017726, HL.SW.v1.0.G030812, HL.SW.v1.0.G011500, HL.SW.v1.0.G002946, HL.SW.v1.0.G042869, HL.SW.v1.0.G014295, HL.SW.v1.0.G024207, HL.SW.v1.0.G024693, HL.SW.v1.0.G009266, HL.SW.v1.0.G033246, HL.SW.v1.0.G046027, HL.SW.v1.0.G038312, HL.SW.v1.0.G007502, HL.SW.v1.0.G019854, HL.SW.v1.0.G041485, HL.SW.v1.0.G022826, HL.SW.v1.0.G024415, HL.SW.v1.0.G034248, HL.SW.v1.0.G010927, HL.SW.v1.0.G025796, HL.SW.v1.0.G042673, HL.SW.v1.0.G008921, HL.SW.v1.0.G034773,
HL.SW.v1.0.G005846, HL.SW.v1.0.G034531, HL.SW.v1.0.G036237, HL.SW.v1.0.G046133, HL.SW.v1.0.G024198, HL.SW.v1.0.G008721, HL.SW.v1.0.G045114, HL.SW.v1.0.G022405, HL.SW.v1.0.G040077, HL.SW.v1.0.G039558, HL.SW.v1.0.G038173, HL.SW.v1.0.G040778, HL.SW.v1.0.G007614, HL.SW.v1.0.G002889, HL.SW.v1.0.G039148, HL.SW.v1.0.G019086, HL.SW.v1.0.G042659, HL.SW.v1.0.G002699, HL.SW.v1.0.G035108, HL.SW.v1.0.G015798, HL.SW.v1.0.G000959, HL.SW.v1.0.G035189, HL.SW.v1.0.G037260, HL.SW.v1.0.G033667, HL.SW.v1.0.G011242,
HL.SW.v1.0.G003118, HL.SW.v1.0.G023446, HL.SW.v1.0.G041353, HL.SW.v1.0.G016103, HL.SW.v1.0.G014102, HL.SW.v1.0.G023943, HL.SW.v1.0.G031427, HL.SW.v1.0.G034002, HL.SW.v1.0.G012411, HL.SW.v1.0.G045299, HL.SW.v1.0.G015024, HL.SW.v1.0.G020846, HL.SW.v1.0.G043765, HL.SW.v1.0.G007052, HL.SW.v1.0.G045034, HL.SW.v1.0.G042576, HL.SW.v1.0.G044323, HL.SW.v1.0.G007927, HL.SW.v1.0.G011453, HL.SW.v1.0.G025493, HL.SW.v1.0.G001165, HL.SW.v1.0.G013049, HL.SW.v1.0.G043285, HL.SW.v1.0.G034945, HL.SW.v1.0.G017308,
HL.SW.v1.0.G001104, HL.SW.v1.0.G043616, HL.SW.v1.0.G037990, HL.SW.v1.0.G041832, HL.SW.v1.0.G043956, HL.SW.v1.0.G004000, HL.SW.v1.0.G009428, HL.SW.v1.0.G000972, HL.SW.v1.0.G016144, HL.SW.v1.0.G026061, HL.SW.v1.0.G044383, HL.SW.v1.0.G040612, HL.SW.v1.0.G038489, HL.SW.v1.0.G026687, HL.SW.v1.0.G002804, HL.SW.v1.0.G039594, HL.SW.v1.0.G025807, HL.SW.v1.0.G044625, HL.SW.v1.0.G003425, HL.SW.v1.0.G037920, HL.SW.v1.0.G001107, HL.SW.v1.0.G000728, HL.SW.v1.0.G021817, HL.SW.v1.0.G046713, HL.SW.v1.0.G032027,
HL.SW.v1.0.G007490, HL.SW.v1.0.G034895, HL.SW.v1.0.G003727, HL.SW.v1.0.G035817, HL.SW.v1.0.G011915, HL.SW.v1.0.G016034, HL.SW.v1.0.G026100, HL.SW.v1.0.G005933, HL.SW.v1.0.G030675, HL.SW.v1.0.G014948, HL.SW.v1.0.G023010, HL.SW.v1.0.G040905, HL.SW.v1.0.G006296, HL.SW.v1.0.G003421, HL.SW.v1.0.G032488, HL.SW.v1.0.G012883, HL.SW.v1.0.G014636, HL.SW.v1.0.G014163, HL.SW.v1.0.G043350, HL.SW.v1.0.G044643, HL.SW.v1.0.G038417, HL.SW.v1.0.G023652, HL.SW.v1.0.G014835, HL.SW.v1.0.G037300, HL.SW.v1.0.G045862,
HL.SW.v1.0.G033509, HL.SW.v1.0.G038952, HL.SW.v1.0.G000176, HL.SW.v1.0.G014954, HL.SW.v1.0.G045946, HL.SW.v1.0.G024459, HL.SW.v1.0.G009569, HL.SW.v1.0.G014056, HL.SW.v1.0.G024278, HL.SW.v1.0.G002369, HL.SW.v1.0.G038951, HL.SW.v1.0.G037551, HL.SW.v1.0.G023939, HL.SW.v1.0.G038618, HL.SW.v1.0.G012688, HL.SW.v1.0.G028628, HL.SW.v1.0.G046337, HL.SW.v1.0.G038946, HL.SW.v1.0.G029146, HL.SW.v1.0.G016640, HL.SW.v1.0.G043089, HL.SW.v1.0.G004809, HL.SW.v1.0.G045521, HL.SW.v1.0.G000943, HL.SW.v1.0.G015634,
HL.SW.v1.0.G030944, HL.SW.v1.0.G023282, HL.SW.v1.0.G002792, HL.SW.v1.0.G020168, HL.SW.v1.0.G011968, HL.SW.v1.0.G003039, HL.SW.v1.0.G046490, HL.SW.v1.0.G033021, HL.SW.v1.0.G036474, HL.SW.v1.0.G020776, HL.SW.v1.0.G035396, HL.SW.v1.0.G022854, HL.SW.v1.0.G032358, HL.SW.v1.0.G026919, HL.SW.v1.0.G034748, HL.SW.v1.0.G024256, HL.SW.v1.0.G005661, HL.SW.v1.0.G019838, HL.SW.v1.0.G046342, HL.SW.v1.0.G016220, HL.SW.v1.0.G011034, HL.SW.v1.0.G024640, HL.SW.v1.0.G013404, HL.SW.v1.0.G003213, HL.SW.v1.0.G015003,
HL.SW.v1.0.G015616, HL.SW.v1.0.G004910, HL.SW.v1.0.G012446, HL.SW.v1.0.G015240, HL.SW.v1.0.G007612, HL.SW.v1.0.G044887, HL.SW.v1.0.G036490, HL.SW.v1.0.G045297, HL.SW.v1.0.G034884, HL.SW.v1.0.G002317, HL.SW.v1.0.G045007, HL.SW.v1.0.G027450, HL.SW.v1.0.G023610, HL.SW.v1.0.G000888, HL.SW.v1.0.G034894, HL.SW.v1.0.G015981, HL.SW.v1.0.G009381, HL.SW.v1.0.G040688, HL.SW.v1.0.G003452, HL.SW.v1.0.G008261, HL.SW.v1.0.G017613, HL.SW.v1.0.G025463, HL.SW.v1.0.G039766, HL.SW.v1.0.G030565, HL.SW.v1.0.G036058,
HL.SW.v1.0.G025209, HL.SW.v1.0.G011711, HL.SW.v1.0.G009241, HL.SW.v1.0.G032692, HL.SW.v1.0.G044000, HL.SW.v1.0.G011380, HL.SW.v1.0.G038412, HL.SW.v1.0.G007702, HL.SW.v1.0.G024381, HL.SW.v1.0.G022612, HL.SW.v1.0.G037870, HL.SW.v1.0.G012263, HL.SW.v1.0.G019785, HL.SW.v1.0.G041663, HL.SW.v1.0.G020277, HL.SW.v1.0.G030729, HL.SW.v1.0.G012537, HL.SW.v1.0.G031777, HL.SW.v1.0.G010992, HL.SW.v1.0.G014385, HL.SW.v1.0.G038397, HL.SW.v1.0.G043339, HL.SW.v1.0.G015162, HL.SW.v1.0.G007300, HL.SW.v1.0.G031549,
HL.SW.v1.0.G033467, HL.SW.v1.0.G024293, HL.SW.v1.0.G014094, HL.SW.v1.0.G035018, HL.SW.v1.0.G005242, HL.SW.v1.0.G025732, HL.SW.v1.0.G003626, HL.SW.v1.0.G004969, HL.SW.v1.0.G022304, HL.SW.v1.0.G028985, HL.SW.v1.0.G020789, HL.SW.v1.0.G042415, HL.SW.v1.0.G025244, HL.SW.v1.0.G015111, HL.SW.v1.0.G029400, HL.SW.v1.0.G001872, HL.SW.v1.0.G044931, HL.SW.v1.0.G018496, HL.SW.v1.0.G032735, HL.SW.v1.0.G013912, HL.SW.v1.0.G007062, HL.SW.v1.0.G004940, HL.SW.v1.0.G017240, HL.SW.v1.0.G039524, HL.SW.v1.0.G045296,
HL.SW.v1.0.G040356, HL.SW.v1.0.G035211, HL.SW.v1.0.G028046, HL.SW.v1.0.G003475, HL.SW.v1.0.G022792, HL.SW.v1.0.G027663, HL.SW.v1.0.G021861, HL.SW.v1.0.G001631, HL.SW.v1.0.G015393, HL.SW.v1.0.G027320, HL.SW.v1.0.G024574, HL.SW.v1.0.G027428, HL.SW.v1.0.G037319, HL.SW.v1.0.G046576, HL.SW.v1.0.G027492, HL.SW.v1.0.G036590, HL.SW.v1.0.G029233, HL.SW.v1.0.G001313, HL.SW.v1.0.G027846, HL.SW.v1.0.G014051, HL.SW.v1.0.G009486, HL.SW.v1.0.G011628, HL.SW.v1.0.G034993, HL.SW.v1.0.G010034, HL.SW.v1.0.G027817,
HL.SW.v1.0.G041047, HL.SW.v1.0.G032587, HL.SW.v1.0.G000596, HL.SW.v1.0.G019335, HL.SW.v1.0.G025985, HL.SW.v1.0.G022691, HL.SW.v1.0.G029690, HL.SW.v1.0.G021317, HL.SW.v1.0.G000243, HL.SW.v1.0.G038915, HL.SW.v1.0.G007299, HL.SW.v1.0.G006573, HL.SW.v1.0.G039631, HL.SW.v1.0.G035111, HL.SW.v1.0.G029237, HL.SW.v1.0.G041012, HL.SW.v1.0.G039536, HL.SW.v1.0.G037950, HL.SW.v1.0.G007426, HL.SW.v1.0.G040110, HL.SW.v1.0.G041117, HL.SW.v1.0.G029652, HL.SW.v1.0.G005201, HL.SW.v1.0.G006905, HL.SW.v1.0.G001817,
HL.SW.v1.0.G036435, HL.SW.v1.0.G032183, HL.SW.v1.0.G021767, HL.SW.v1.0.G027476, HL.SW.v1.0.G027860, HL.SW.v1.0.G020053, HL.SW.v1.0.G011773, HL.SW.v1.0.G022479, HL.SW.v1.0.G027893, HL.SW.v1.0.G029114, HL.SW.v1.0.G034124, HL.SW.v1.0.G020066, HL.SW.v1.0.G001076, HL.SW.v1.0.G043830, HL.SW.v1.0.G042722, HL.SW.v1.0.G045218, HL.SW.v1.0.G007794, HL.SW.v1.0.G044329, HL.SW.v1.0.G017390, HL.SW.v1.0.G039899, HL.SW.v1.0.G043109, HL.SW.v1.0.G016870, HL.SW.v1.0.G020739, HL.SW.v1.0.G019403, HL.SW.v1.0.G027984,
HL.SW.v1.0.G045902, HL.SW.v1.0.G024764, HL.SW.v1.0.G001579, HL.SW.v1.0.G009548, HL.SW.v1.0.G034523, HL.SW.v1.0.G043749, HL.SW.v1.0.G033403, HL.SW.v1.0.G031356, HL.SW.v1.0.G013241, HL.SW.v1.0.G032472, HL.SW.v1.0.G011745, HL.SW.v1.0.G022976, HL.SW.v1.0.G028392, HL.SW.v1.0.G044067, HL.SW.v1.0.G036059, HL.SW.v1.0.G006958, HL.SW.v1.0.G007253, HL.SW.v1.0.G037103, HL.SW.v1.0.G009872, HL.SW.v1.0.G037140, HL.SW.v1.0.G006017, HL.SW.v1.0.G044716, HL.SW.v1.0.G037986, HL.SW.v1.0.G030014, HL.SW.v1.0.G009457,
HL.SW.v1.0.G013273, HL.SW.v1.0.G036024, HL.SW.v1.0.G010177, HL.SW.v1.0.G018709, HL.SW.v1.0.G034730, HL.SW.v1.0.G030102, HL.SW.v1.0.G038950, HL.SW.v1.0.G024432, HL.SW.v1.0.G019107, HL.SW.v1.0.G012753, HL.SW.v1.0.G013762, HL.SW.v1.0.G038620, HL.SW.v1.0.G026221, HL.SW.v1.0.G040901, HL.SW.v1.0.G039734, HL.SW.v1.0.G027609, HL.SW.v1.0.G006128, HL.SW.v1.0.G038344, HL.SW.v1.0.G033908, HL.SW.v1.0.G037982, HL.SW.v1.0.G019156, HL.SW.v1.0.G035734, HL.SW.v1.0.G039085, HL.SW.v1.0.G042308, HL.SW.v1.0.G045003,
HL.SW.v1.0.G018242, HL.SW.v1.0.G015573, HL.SW.v1.0.G035381, HL.SW.v1.0.G001517, HL.SW.v1.0.G027831, HL.SW.v1.0.G010241, HL.SW.v1.0.G011869, HL.SW.v1.0.G037301, HL.SW.v1.0.G027343, HL.SW.v1.0.G014212, HL.SW.v1.0.G036710, HL.SW.v1.0.G030383, HL.SW.v1.0.G042159, HL.SW.v1.0.G008760, HL.SW.v1.0.G012293, HL.SW.v1.0.G036289, HL.SW.v1.0.G008735, HL.SW.v1.0.G034654, HL.SW.v1.0.G002840, HL.SW.v1.0.G035765, HL.SW.v1.0.G044434, HL.SW.v1.0.G016880, HL.SW.v1.0.G020319, HL.SW.v1.0.G003265, HL.SW.v1.0.G042578,
HL.SW.v1.0.G020071, HL.SW.v1.0.G028872, HL.SW.v1.0.G011882, HL.SW.v1.0.G022899, HL.SW.v1.0.G042744, HL.SW.v1.0.G028673, HL.SW.v1.0.G020104, HL.SW.v1.0.G014252, HL.SW.v1.0.G006531, HL.SW.v1.0.G046635, HL.SW.v1.0.G014156, HL.SW.v1.0.G012270, HL.SW.v1.0.G009258, HL.SW.v1.0.G004205, HL.SW.v1.0.G038336, HL.SW.v1.0.G036977, HL.SW.v1.0.G009545, HL.SW.v1.0.G043413, HL.SW.v1.0.G031394, HL.SW.v1.0.G036591, HL.SW.v1.0.G011304, HL.SW.v1.0.G035284, HL.SW.v1.0.G016025, HL.SW.v1.0.G034788, HL.SW.v1.0.G037833,
HL.SW.v1.0.G005892, HL.SW.v1.0.G036695, HL.SW.v1.0.G020733, HL.SW.v1.0.G044361, HL.SW.v1.0.G023047, HL.SW.v1.0.G008654, HL.SW.v1.0.G032635, HL.SW.v1.0.G031120, HL.SW.v1.0.G035598, HL.SW.v1.0.G023522, HL.SW.v1.0.G009602, HL.SW.v1.0.G026047, HL.SW.v1.0.G026615, HL.SW.v1.0.G005235, HL.SW.v1.0.G044753, HL.SW.v1.0.G002675, HL.SW.v1.0.G040558, HL.SW.v1.0.G044382, HL.SW.v1.0.G033683, HL.SW.v1.0.G024539, HL.SW.v1.0.G034265, HL.SW.v1.0.G005039, HL.SW.v1.0.G038953, HL.SW.v1.0.G017528, HL.SW.v1.0.G004278,
HL.SW.v1.0.G014886, HL.SW.v1.0.G022904, HL.SW.v1.0.G009894, HL.SW.v1.0.G011870, HL.SW.v1.0.G027053, HL.SW.v1.0.G021141, HL.SW.v1.0.G034274, HL.SW.v1.0.G024823, HL.SW.v1.0.G013232, HL.SW.v1.0.G004581, HL.SW.v1.0.G008262, HL.SW.v1.0.G033615, HL.SW.v1.0.G037705, HL.SW.v1.0.G034567, HL.SW.v1.0.G030702, HL.SW.v1.0.G035019, HL.SW.v1.0.G006768, HL.SW.v1.0.G016812, HL.SW.v1.0.G043353, HL.SW.v1.0.G042148, HL.SW.v1.0.G004206, HL.SW.v1.0.G019012, HL.SW.v1.0.G005532, HL.SW.v1.0.G007918, HL.SW.v1.0.G009313,
HL.SW.v1.0.G015188, HL.SW.v1.0.G037296, HL.SW.v1.0.G001637, HL.SW.v1.0.G027088, HL.SW.v1.0.G029326, HL.SW.v1.0.G006647, HL.SW.v1.0.G036186, HL.SW.v1.0.G039660, HL.SW.v1.0.G006553, HL.SW.v1.0.G003415, HL.SW.v1.0.G012708, HL.SW.v1.0.G002316, HL.SW.v1.0.G013948, HL.SW.v1.0.G020408, HL.SW.v1.0.G032536, HL.SW.v1.0.G039242, HL.SW.v1.0.G046732, HL.SW.v1.0.G010889, HL.SW.v1.0.G008696, HL.SW.v1.0.G032949, HL.SW.v1.0.G017224, HL.SW.v1.0.G032306, HL.SW.v1.0.G027155, HL.SW.v1.0.G023938, HL.SW.v1.0.G020606,
HL.SW.v1.0.G024188, HL.SW.v1.0.G046565, HL.SW.v1.0.G037682, HL.SW.v1.0.G018703, HL.SW.v1.0.G026880, HL.SW.v1.0.G004413, HL.SW.v1.0.G015749, HL.SW.v1.0.G000089, HL.SW.v1.0.G033616, HL.SW.v1.0.G023082, HL.SW.v1.0.G001842, HL.SW.v1.0.G009588, HL.SW.v1.0.G000492, HL.SW.v1.0.G032899, HL.SW.v1.0.G045115, HL.SW.v1.0.G003988, HL.SW.v1.0.G019511, HL.SW.v1.0.G029440, HL.SW.v1.0.G026165, HL.SW.v1.0.G042069, HL.SW.v1.0.G021396, HL.SW.v1.0.G015127, HL.SW.v1.0.G032007, HL.SW.v1.0.G006268, HL.SW.v1.0.G036483,
HL.SW.v1.0.G030940, HL.SW.v1.0.G041821, HL.SW.v1.0.G014075, HL.SW.v1.0.G024442, HL.SW.v1.0.G019279, HL.SW.v1.0.G013279, HL.SW.v1.0.G013669, HL.SW.v1.0.G023937, HL.SW.v1.0.G020003, HL.SW.v1.0.G003934, HL.SW.v1.0.G030100, HL.SW.v1.0.G034629, HL.SW.v1.0.G029640, HL.SW.v1.0.G022416, HL.SW.v1.0.G016291, HL.SW.v1.0.G041453, HL.SW.v1.0.G017577, HL.SW.v1.0.G007737, HL.SW.v1.0.G006323, HL.SW.v1.0.G008961, HL.SW.v1.0.G014006, HL.SW.v1.0.G031621, HL.SW.v1.0.G007099, HL.SW.v1.0.G041643, HL.SW.v1.0.G028871,
HL.SW.v1.0.G007288, HL.SW.v1.0.G020335, HL.SW.v1.0.G011952, HL.SW.v1.0.G043796, HL.SW.v1.0.G040837, HL.SW.v1.0.G002886, HL.SW.v1.0.G022793, HL.SW.v1.0.G041616, HL.SW.v1.0.G011960, HL.SW.v1.0.G034735, HL.SW.v1.0.G033808, HL.SW.v1.0.G000300, HL.SW.v1.0.G008298, HL.SW.v1.0.G002262, HL.SW.v1.0.G042767, HL.SW.v1.0.G031314, HL.SW.v1.0.G027443, HL.SW.v1.0.G020374, HL.SW.v1.0.G006897, HL.SW.v1.0.G014400, HL.SW.v1.0.G036971, HL.SW.v1.0.G021961, HL.SW.v1.0.G018623, HL.SW.v1.0.G016909, HL.SW.v1.0.G029564,
HL.SW.v1.0.G030977, HL.SW.v1.0.G036323, HL.SW.v1.0.G023790, HL.SW.v1.0.G009786, HL.SW.v1.0.G035812, HL.SW.v1.0.G023602, HL.SW.v1.0.G016617, HL.SW.v1.0.G041885, HL.SW.v1.0.G016371, HL.SW.v1.0.G011042, HL.SW.v1.0.G030449, HL.SW.v1.0.G001274, HL.SW.v1.0.G018424, HL.SW.v1.0.G004096, HL.SW.v1.0.G028112, HL.SW.v1.0.G014931, HL.SW.v1.0.G039517, HL.SW.v1.0.G040984, HL.SW.v1.0.G037085, HL.SW.v1.0.G003457, HL.SW.v1.0.G034925, HL.SW.v1.0.G020208, HL.SW.v1.0.G034073, HL.SW.v1.0.G000452, HL.SW.v1.0.G025485,
HL.SW.v1.0.G039668, HL.SW.v1.0.G028277, HL.SW.v1.0.G036433, HL.SW.v1.0.G041079, HL.SW.v1.0.G011965, HL.SW.v1.0.G004749, HL.SW.v1.0.G035487, HL.SW.v1.0.G028292, HL.SW.v1.0.G042454, HL.SW.v1.0.G008706, HL.SW.v1.0.G013723, HL.SW.v1.0.G001525, HL.SW.v1.0.G004907, HL.SW.v1.0.G034843, HL.SW.v1.0.G038461, HL.SW.v1.0.G022021, HL.SW.v1.0.G019313, HL.SW.v1.0.G033212, HL.SW.v1.0.G016574, HL.SW.v1.0.G014398, HL.SW.v1.0.G032086, HL.SW.v1.0.G003728, HL.SW.v1.0.G038492, HL.SW.v1.0.G016556, HL.SW.v1.0.G043172,
HL.SW.v1.0.G023861, HL.SW.v1.0.G020433, HL.SW.v1.0.G027203, HL.SW.v1.0.G031702, HL.SW.v1.0.G004843, HL.SW.v1.0.G045159, HL.SW.v1.0.G022629, HL.SW.v1.0.G041003, HL.SW.v1.0.G043307, HL.SW.v1.0.G020175, HL.SW.v1.0.G032823, HL.SW.v1.0.G011161, HL.SW.v1.0.G042794, HL.SW.v1.0.G006110, HL.SW.v1.0.G020001, HL.SW.v1.0.G020790, HL.SW.v1.0.G037622, HL.SW.v1.0.G000696, HL.SW.v1.0.G011035, HL.SW.v1.0.G008070, HL.SW.v1.0.G005864, HL.SW.v1.0.G002593, HL.SW.v1.0.G029414, HL.SW.v1.0.G043775, HL.SW.v1.0.G045731,
HL.SW.v1.0.G035237, HL.SW.v1.0.G033465, HL.SW.v1.0.G020771, HL.SW.v1.0.G021262, HL.SW.v1.0.G021297, HL.SW.v1.0.G023098, HL.SW.v1.0.G003730, HL.SW.v1.0.G017819, HL.SW.v1.0.G025450, HL.SW.v1.0.G000005, HL.SW.v1.0.G014249, HL.SW.v1.0.G012792, HL.SW.v1.0.G044097, HL.SW.v1.0.G008367, HL.SW.v1.0.G006650, HL.SW.v1.0.G013895, HL.SW.v1.0.G007726, HL.SW.v1.0.G046361, HL.SW.v1.0.G017876, HL.SW.v1.0.G041561, HL.SW.v1.0.G025167, HL.SW.v1.0.G020123, HL.SW.v1.0.G038504, HL.SW.v1.0.G030421, HL.SW.v1.0.G026344,
HL.SW.v1.0.G035289, HL.SW.v1.0.G025292, HL.SW.v1.0.G041305, HL.SW.v1.0.G033008, HL.SW.v1.0.G034434, HL.SW.v1.0.G008395, HL.SW.v1.0.G039496, HL.SW.v1.0.G004739, HL.SW.v1.0.G035536, HL.SW.v1.0.G012657, HL.SW.v1.0.G004113, HL.SW.v1.0.G010285, HL.SW.v1.0.G031724, HL.SW.v1.0.G045121, HL.SW.v1.0.G021378, HL.SW.v1.0.G010155, HL.SW.v1.0.G005476
